One subsystem of AGORA2 Barnesiella intestinihominis ERR1204051, a genome-scale metabolic model of Barnesiella intestinihominis ERR1204051, version 2.01: 6 reactions and 10 genes.

- D-Glutamate <=> L-glutamate in the cytosol. glutamate racemase (EC 5.1.1.3), encoded by ERR1204051.contigs.RAST.CDS.2379.
- ATP + L-glutamate + Ammonium => ADP + L-glutamine + H+ + phosphate in the cytosol. Glutamine Synthetase (EC 6.3.1.2), encoded by ERR1204051.contigs.RAST.CDS.2664.
- L-glutamine + H2O => L-glutamate + Ammonium in the cytosol. glutaminase (EC 1.4.1.13, 1.4.7.1, 3.5.1.2, 3.5.1.38, 4.3.3.6, 6.3.4.2, 6.3.5.2, 6.3.5.4, 6.3.5.5), encoded by ERR1204051.contigs.RAST.CDS.2172 or ERR1204051.contigs.RAST.CDS.1753.
- L-glutamate + H+ => 4-Aminobutanoate + CO2 in the cytosol. Glutamate Decarboxylase (EC 4.1.1.15), encoded by ERR1204051.contigs.RAST.CDS.2173.
- L-glutamate + H2O + NADP+ <=> 2-Oxoglutarate + H+ + NADPH + Ammonium in the cytosol. glutamate dehydrogenase (NADP) (EC 1.4.1.4), encoded by ERR1204051.contigs.RAST.CDS.2298 or ERR1204051.contigs.RAST.CDS.1478.
- 2 L-glutamate + NADP+ <=> 2-Oxoglutarate + L-glutamine + H+ + NADPH in the cytosol. L-Glutamate:NADP+ oxidoreductase (transaminating) (EC 1.4.1.13), encoded by ERR1204051.contigs.RAST.CDS.1552 and (ERR1204051.contigs.RAST.CDS.2023 or ERR1204051.contigs.RAST.CDS.2024).

Subsystem: Glutamate metabolism